Pathway: Phosphatidylinositol signaling system - Populus euphratica (Euphrates poplar)
KEGG pathway peu04070
Organism: Populus euphratica (Euphrates poplar) (Eukaryotes > Plants > Eudicots > Willow family)
Derived from the reference map by orthology, which does not show that the pathway is active here.
Class: Environmental Information Processing > Signal transduction

Reactions:
1D-myo-Inositol 3-phosphate => myo-Inositol. 1D-myo-Inositol 3-phosphate + H2O <=> myo-Inositol + Orthophosphate (R01187, EC 3.1.3.25). Catalysed by myo-inositol-1(or 4)-monophosphatase: 105107842, 105108647; inositol-phosphate phosphatase / L-galactose 1-phosphate phosphatase: 105114198, 105136524; inositol-phosphate phosphatase / L-galactose 1-phosphate phosphatase / histidinol-phosphatase: 105120157, IMPL2 (105142070).
myo-Inositol + CDP-diacylglycerol => 1-Phosphatidyl-D-myo-inositol. CDP-diacylglycerol + myo-Inositol <=> CMP + 1-Phosphatidyl-D-myo-inositol (R01802, EC 2.7.8.11). Catalysed by CDP-diacylglycerol--inositol 3-phosphatidyltransferase: 105140799, 105141211.
1-Phosphatidyl-D-myo-inositol => 1,2-Diacyl-sn-glycerol + Inositol 1-phosphate. 1-Phosphatidyl-D-myo-inositol + H2O <=> Inositol 1-phosphate + 1,2-Diacyl-sn-glycerol (R03332, EC 3.1.4.11). Catalysed by phosphatidylinositol phospholipase C, delta: 105140616, 105131044, 105140742, 105133588, 105138440, 105138441, 105139141, 105139142.
Inositol 1-phosphate => myo-Inositol. Inositol 1-phosphate + H2O <=> myo-Inositol + Orthophosphate (R01185, EC 3.1.3.25). Catalysed by myo-inositol-1(or 4)-monophosphatase: 105107842, 105108647; inositol-phosphate phosphatase / L-galactose 1-phosphate phosphatase: 105114198, 105136524; inositol-phosphate phosphatase / L-galactose 1-phosphate phosphatase / histidinol-phosphatase: 105120157, IMPL2.
1,2-Diacyl-sn-glycerol => Phosphatidate. ATP + 1,2-Diacyl-sn-glycerol <=> ADP + Phosphatidate (R02240, EC 2.7.1.107). Catalysed by diacylglycerol kinase (ATP): 105130330, 105121264, DGK5 (105142509), DGK1 (105111627), DGK2 (105124501), 105116848.
Phosphatidate => CDP-diacylglycerol. CTP + Phosphatidate <=> Diphosphate + CDP-diacylglycerol (R01799, EC 2.7.7.41). Catalysed by phosphatidate cytidylyltransferase: 105131947, 105115769.
1-Phosphatidyl-D-myo-inositol => 1-Phosphatidyl-1D-myo-inositol 4-phosphate. ATP + 1-Phosphatidyl-D-myo-inositol <=> ADP + 1-Phosphatidyl-1D-myo-inositol 4-phosphate (R03361, EC 2.7.1.67). Catalysed by phosphatidylinositol 4-kinase A: 105134735, 105142712; phosphatidylinositol 4-kinase B: 105131186, 105124601.
1-Phosphatidyl-1D-myo-inositol 4-phosphate => 1-Phosphatidyl-D-myo-inositol 4,5-bisphosphate. ATP + 1-Phosphatidyl-1D-myo-inositol 4-phosphate <=> ADP + 1-Phosphatidyl-D-myo-inositol 4,5-bisphosphate (R03469, EC 2.7.1.68). Catalysed by 1-phosphatidylinositol-4-phosphate 5-kinase: 105112510, 105127855, 105108617, 105111526, 105115945, PIP5K4 (105107999), 105108700, 105119473, PIPK10 (105134670), PIP5K9 (105121741), 105108104, 105117988, 105122810.
1-Phosphatidyl-D-myo-inositol 4,5-bisphosphate => D-myo-Inositol 1,4,5-trisphosphate + 1,2-Diacyl-sn-glycerol. 1-Phosphatidyl-D-myo-inositol 4,5-bisphosphate + H2O <=> D-myo-Inositol 1,4,5-trisphosphate + 1,2-Diacyl-sn-glycerol (R03435, EC 3.1.4.11). Catalysed by phosphatidylinositol phospholipase C, delta: 105140616, 105131044, 105140742, 105133588, 105138440, 105138441, 105139141, 105139142.
1D-myo-Inositol 1,4-bisphosphate => myo-Inositol 4-phosphate. 1D-myo-Inositol 1,3,4-trisphosphate + H2O <=> D-myo-Inositol 3,4-bisphosphate + Orthophosphate (R03427, EC 3.1.3.57). Catalysed by 3'(2'), 5'-bisphosphate nucleotidase / inositol polyphosphate 1-phosphatase: 105130388, 105124562.
myo-Inositol 4-phosphate => myo-Inositol. myo-Inositol 4-phosphate + H2O <=> myo-Inositol + Orthophosphate (R01186, EC 3.1.3.25). Catalysed by myo-inositol-1(or 4)-monophosphatase: 105107842, 105108647; inositol-phosphate phosphatase / L-galactose 1-phosphate phosphatase: 105114198, 105136524; inositol-phosphate phosphatase / L-galactose 1-phosphate phosphatase / histidinol-phosphatase: 105120157, IMPL2.
1D-myo-Inositol 1,3,4-trisphosphate => D-myo-Inositol 3,4-bisphosphate. 1D-myo-Inositol 1,4-bisphosphate + H2O <=> myo-Inositol 4-phosphate + Orthophosphate (R03393, EC 3.1.3.57). Catalysed by 3'(2'), 5'-bisphosphate nucleotidase / inositol polyphosphate 1-phosphatase: 105130388, 105124562.
1D-myo-Inositol 1,3,4-trisphosphate => 1D-myo-Inositol 1,3,4,6-tetrakisphosphate. ATP + 1D-myo-Inositol 1,3,4-trisphosphate <=> ADP + 1D-myo-Inositol 1,3,4,6-tetrakisphosphate (R03429, EC 2.7.1.159). Catalysed by inositol-1,3,4-trisphosphate 5/6-kinase / inositol-tetrakisphosphate 1-kinase: 105121550, 105128262, 105138604, 105109413, 105117948.
1D-myo-Inositol 1,3,4,6-tetrakisphosphate => 1D-myo-Inositol 1,3,4,5,6-pentakisphosphate. ATP + 1D-myo-Inositol 1,3,4,6-tetrakisphosphate <=> ADP + 1D-myo-Inositol 1,3,4,5,6-pentakisphosphate (R03478, EC 2.7.1.140). Catalysed by inositol-polyphosphate multikinase: 105136604, 105118814, 105110248.
1D-myo-Inositol 1,3,4,5,6-pentakisphosphate => Phytic acid. Phytic acid + ADP <=> 1D-myo-Inositol 1,3,4,5,6-pentakisphosphate + ATP (R05202, EC 2.7.1.158). Catalysed by inositol-pentakisphosphate 2-kinase: 105142729, 105128921.
Phytic acid => 1-Diphosinositol pentakisphosphate. ATP + Phytic acid <=> ADP + 1-Diphosinositol pentakisphosphate (R05799, EC 2.7.4.24). Catalysed by inositol-hexakisphosphate/diphosphoinositol-pentakisphosphate 1-kinase: 105110005, 105117977.
5-PP-InsP5 => 1D-myo-Inositol 1,5-bis(diphosphate) 2,3,4,6-tetrakisphosphate. ATP + 5-PP-InsP5 <=> ADP + 1D-myo-Inositol 1,5-bis(diphosphate) 2,3,4,6-tetrakisphosphate (R08964, EC 2.7.4.24). Catalysed by inositol-hexakisphosphate/diphosphoinositol-pentakisphosphate 1-kinase: 105110005, 105117977.
1D-myo-Inositol 1,3,4,5-tetrakisphosphate => 1D-myo-Inositol 1,3,4,5,6-pentakisphosphate. ATP + 1D-myo-Inositol 1,3,4,5-tetrakisphosphate <=> ADP + 1D-myo-Inositol 1,3,4,5,6-pentakisphosphate (R10953, EC 2.7.1.151). Catalysed by inositol-polyphosphate multikinase: 105136604, 105118814, 105110248.
D-myo-Inositol 1,4,5-trisphosphate => 1D-myo-Inositol 1,4,5,6-tetrakisphosphate. ATP + D-myo-Inositol 1,4,5-trisphosphate <=> ADP + 1D-myo-Inositol 1,4,5,6-tetrakisphosphate (R05800, EC 2.7.1.151). Catalysed by inositol-polyphosphate multikinase: 105136604, 105118814, 105110248.
1D-myo-Inositol 1,4,5,6-tetrakisphosphate => 1D-myo-Inositol 1,3,4,5,6-pentakisphosphate. ATP + 1D-myo-Inositol 1,4,5,6-tetrakisphosphate <=> ADP + 1D-myo-Inositol 1,3,4,5,6-pentakisphosphate (R05801, EC 2.7.1.151). Catalysed by inositol-polyphosphate multikinase: 105136604, 105118814, 105110248.
1-Phosphatidyl-1D-myo-inositol 3-phosphate => 1-Phosphatidyl-D-myo-inositol. 1-Phosphatidyl-1D-myo-inositol 3-phosphate + H2O <=> 1-Phosphatidyl-D-myo-inositol + Orthophosphate (R03363, EC 3.1.3.67). Catalysed by phosphatidylinositol-3,4,5-trisphosphate 3-phosphatase and dual-specificity protein phosphatase PTEN: PTEN1 (105133497), 105108345, 105111981, 105107797.
1-Phosphatidyl-D-myo-inositol => 1-Phosphatidyl-1D-myo-inositol 3-phosphate. ATP + 1-Phosphatidyl-D-myo-inositol <=> ADP + 1-Phosphatidyl-1D-myo-inositol 3-phosphate (R03362, EC 2.7.1.137). Catalysed by phosphatidylinositol 3-kinase: VPS34 (105138301).
1-Phosphatidyl-1D-myo-inositol 3-phosphate => 1-Phosphatidyl-1D-myo-inositol 3,5-bisphosphate. ATP + 1-Phosphatidyl-1D-myo-inositol 3-phosphate <=> ADP + 1-Phosphatidyl-1D-myo-inositol 3,5-bisphosphate (R05802, EC 2.7.1.150). Catalysed by 1-phosphatidylinositol-3-phosphate 5-kinase: 105109482, 105118836, 105134010, 105142608, 105135145, 105124743, 105135481.
1-Phosphatidyl-1D-myo-inositol 3,5-bisphosphate => 1-Phosphatidyl-1D-myo-inositol 5-phosphate. 1-Phosphatidyl-1D-myo-inositol 3,5-bisphosphate + H2O <=> 1-Phosphatidyl-1D-myo-inositol 5-phosphate + Orthophosphate (R10928, EC 3.1.3.95). Catalysed by myotubularin-related protein 1/2: 105115257, MTM2 (105125509).
Phosphatidylinositol-3,4,5-trisphosphate => 1-Phosphatidyl-D-myo-inositol 4,5-bisphosphate. Phosphatidylinositol-3,4,5-trisphosphate + H2O <=> 1-Phosphatidyl-D-myo-inositol 4,5-bisphosphate + Orthophosphate (R04513, EC 3.1.3.67). Catalysed by phosphatidylinositol-3,4,5-trisphosphate 3-phosphatase and dual-specificity protein phosphatase PTEN: PTEN1, 105108345, 105111981, 105107797.
1-Phosphatidyl-1D-myo-inositol 4-phosphate => 1,2-Diacyl-sn-glycerol + 1D-myo-Inositol 1,4-bisphosphate. 1-Phosphatidyl-1D-myo-inositol 4-phosphate + H2O <=> 1D-myo-Inositol 1,4-bisphosphate + 1,2-Diacyl-sn-glycerol (R10952, EC 3.1.4.11). Catalysed by phosphatidylinositol phospholipase C, delta: 105140616, 105131044, 105140742, 105133588, 105138440, 105138441, 105139141, 105139142.
1-Phosphatidyl-1D-myo-inositol 4-phosphate => 1-Phosphatidyl-D-myo-inositol. 1-Phosphatidyl-1D-myo-inositol 4-phosphate + H2O <=> 1-Phosphatidyl-D-myo-inositol + Orthophosphate (R11680, EC 3.1.3.-). Catalysed by phosphatidylinositol 4-phosphatase: SAC8 (105111165), ATSAC1B (105124028).
1-Phosphatidyl-D-myo-inositol => 1-Phosphatidyl-1D-myo-inositol 5-phosphate. ATP + 1-Phosphatidyl-D-myo-inositol <=> ADP + 1-Phosphatidyl-1D-myo-inositol 5-phosphate (R10951, EC 2.7.1.150). Catalysed by 1-phosphatidylinositol-3-phosphate 5-kinase: 105109482, 105118836, 105134010, 105142608, 105135145, 105124743, 105135481.

Other genes on the map:
105108212: calmodulin [K02183]
105137830: calmodulin-7 [K02183]
CAM3 (105136879): calmodulin-7 [K02183]
105113773: calmodulin [K02183]
105109459: probable calcium-binding protein CML45 [K02183]
105122398: calmodulin-like [K02183]
105133297: calmodulin-like [K02183]
105137315: calmodulin-7 [K02183]
105115439: calmodulin-like [K02183]
105126801: calmodulin-like [K02183]
105131381: calmodulin-like protein 11 [K02183]
105133457: probable calcium-binding protein CML45 [K02183]
